Pentose phosphate pathway in Pseudomonas simiae

Class: Carbohydrate degradation. Proteins placed by automatic annotation (unreviewed entries).

Sub-pathway: D-ribose 5-phosphate from D-ribulose 5-phosphate (non-oxidative stage)
Step 1 of 1: ribose-5-phosphate isomerase (EC 5.3.1.6). Genes: rpiA (PS417_27015, A0A1N7UTI7)
  aldehydo-D-ribose 5-phosphate = D-ribulose 5-phosphate [RHEA:14657]

Sub-pathway: D-glyceraldehyde 3-phosphate and beta-D-fructose 6-phosphate from D-ribose 5-phosphate and D-xylulose 5-phosphate (non-oxidative stage)
Step 2 of 3: transaldolase (EC 2.2.1.2). Genes: tal (PS417_07730, A0A1N7UC57)
  D-sedoheptulose 7-phosphate + D-glyceraldehyde 3-phosphate = D-erythrose 4-phosphate + beta-D-fructose 6-phosphate [RHEA:17053]

Sub-pathway: D-ribulose 5-phosphate from D-glucose 6-phosphate (oxidative stage)
Step 1 of 3: glucose-6-phosphate dehydrogenase (NADP(+)) (EC 1.1.1.49); glucose-6-phosphate dehydrogenase [NAD(P)(+)] (EC 1.1.1.363). Genes: zwf (PS417_12450, A0A1N7TZ18), zwf (PS417_22110, A0A1N7UB54)
  D-glucose 6-phosphate + NADP(+) = 6-phospho-D-glucono-1,5-lactone + NADPH + H(+) [RHEA:15841]
Step 2 of 3: 6-phosphogluconolactonase (EC 3.1.1.31). Genes: pgl (PS417_22105, A0A1N7U341)
  6-phospho-D-glucono-1,5-lactone + H2O = 6-phospho-D-gluconate + H(+) [RHEA:12556]

Not placed at a step:
Other members. Genes: PS417_12445 (A0A1N7U941)
